AMP biosynthesis via de novo pathway in Streptomyces clavuligerus

Class: Purine metabolism. Proteins placed by automatic annotation (unreviewed entries).

Sub-pathway: AMP from IMP
Step 1 of 2: adenylosuccinate synthase (EC 6.3.4.4). Genes: purA (SCLAV_2620, E2Q9W5)
  IMP + L-aspartate + GTP = N(6)-(1,2-dicarboxyethyl)-AMP + GDP + phosphate + 2 H(+) [RHEA:15753]
Step 2 of 2: adenylosuccinate lyase (EC 4.3.2.2). Genes: SCLAV_0540 (E2Q9J6)
  N(6)-(1,2-dicarboxyethyl)-AMP = fumarate + AMP [RHEA:16853]
  (2S)-2-[5-amino-1-(5-phospho-beta-D-ribosyl)imidazole-4-carboxamido]succinate = 5-amino-1-(5-phospho-beta-D-ribosyl)imidazole-4-carboxamide + fumarate [RHEA:23920]
